EMBL GEMs Sedimenticola selenatireducens DSM 17993: Citric Acid Cycle
Organism: Sedimenticola selenatireducens DSM 17993
12 reactions and 20 genes.
The model file names no subsystems; reactions are grouped by the subsystem or pathway that their identifiers have in BiGG, VMH, KEGG or MetaCyc, so a group may be only a fragment of its pathway.

reaction | equation | compartment | EC | gene rule | PMID
Oxoglutarate dehydrogenase (dihydrolipoamide S-succinyltransferase) | CoA + S Succinyldihydrolipoamide => Succinyl-CoA + Dihydrolipoamide | cytosol | 2.3.1.61 | WP_029135055.1 | -
Succinyl-CoA synthetase (ADP-forming) | ATP + CoA + Succinate <=> ADP + Phosphate + Succinyl-CoA | cytosol | 6.2.1.5 | WP_029133306.1 and WP_029133307.1 | -
Fumarase | Fumarate + H2O <=> L-Malate | cytosol | 4.2.1.2 | WP_029132909.1 or WP_029135052.1 | -
Malate dehydrogenase | L-Malate + NAD+ <=> H+ + NADH + Oxaloacetate | cytosol | 1.1.1.37 | WP_029132259.1 or WP_029134847.1 | -
Citrate synthase | Acetyl-CoA + H2O + Oxaloacetate => Citrate + CoA + H+ | cytosol | 2.3.3.3 | WP_029131970.1 or WP_029132263.1 | -
Aconitase | Citrate <=> Isocitrate | cytosol | 4.2.1.3 | WP_029132398.1 or WP_084609772.1 | -
Aconitase (half-reaction B, Isocitrate hydro-lyase) | Cis-Aconitate + H2O <=> Isocitrate | cytosol | 4.2.1.3 | WP_029132398.1 or WP_084609772.1 | -
Isocitrate dehydrogenase (NADP) | Isocitrate + NADP+ <=> 2-Oxoglutarate + CO2 + NADPH | cytosol | 1.1.1.42 | WP_029134352.1 | -
2-Oxogluterate dehydrogenase | 2-Oxoglutarate + CoA + NAD+ => CO2 + NADH + Succinyl-CoA | cytosol | 2.3.1.61 | (WP_029134122.1 and WP_029135055.1 and WP_029135056.1) or (WP_029135055.1 and WP_029135056.1 and WP_084609866.1) | -
2 oxoglutarate decarboxylase | 2-Oxoglutarate + H+ => CO2 + Succinic semialdehyde | cytosol | 4.1.1.71 | WP_037375032.1 | -
Aconitase (half-reaction A, Citrate hydro-lyase) | Citrate <=> Cis-Aconitate + H2O | cytosol | 4.2.1.3 | WP_029132398.1 or WP_084609772.1 | -
Succinate dehydrogenase | FADH2 + Fumarate => FAD + Succinate | cytosol | 1.3.5.1 | WP_029132508.1 and WP_029132509.1 and WP_029132510.1 and WP_029132511.1 | -

Genes: WP_029132398.1, WP_084609772.1, WP_029135055.1, WP_029134122.1, WP_029135056.1, WP_084609866.1, WP_029131970.1, WP_029132263.1, WP_029132909.1, WP_029135052.1, WP_029134352.1, WP_029132259.1, WP_029134847.1, WP_037375032.1, WP_029132508.1, WP_029132509.1, WP_029132510.1, WP_029132511.1, WP_029133306.1, WP_029133307.1